AMP biosynthesis via de novo pathway in Veillonella dispar ATCC 17748

Class: Purine metabolism. Proteins placed by automatic annotation (unreviewed entries).

Sub-pathway: AMP from IMP
Step 1 of 2: adenylosuccinate synthase (EC 6.3.4.4). Genes: purA (VEIDISOL_00154, C4FMZ9)
  IMP + L-aspartate + GTP = N(6)-(1,2-dicarboxyethyl)-AMP + GDP + phosphate + 2 H(+) [RHEA:15753]
Step 2 of 2: adenylosuccinate lyase (EC 4.3.2.2). Genes: purB (VEIDISOL_00152, C4FMZ7)
  N(6)-(1,2-dicarboxyethyl)-AMP = fumarate + AMP [RHEA:16853]
  (2S)-2-[5-amino-1-(5-phospho-beta-D-ribosyl)imidazole-4-carboxamido]succinate = 5-amino-1-(5-phospho-beta-D-ribosyl)imidazole-4-carboxamide + fumarate [RHEA:23920]
